Organism: Paenirhodobacter ferrireducens. Proteins placed by automatic annotation (unreviewed entries).

Sub-pathway: chorismate from D-erythrose 4-phosphate and phosphoenolpyruvate
Step 2 of 7: 3-dehydroquinate synthase (EC 4.2.3.4). Genes: aroB (EOW65_01710, A0A443LT55)
  7-phospho-2-dehydro-3-deoxy-D-arabino-heptonate = 3-dehydroquinate + phosphate [RHEA:21968]
Step 3 of 7: 3-dehydroquinate dehydratase (EC 4.2.1.10). Genes: aroQ (EOW65_04450, A0A443LQI0)
  3-dehydroquinate = 3-dehydroshikimate + H2O [RHEA:21096]
Step 4 of 7: shikimate dehydrogenase (NADP(+)) (EC 1.1.1.25). Genes: aroE (EOW65_12035, A0A443LDT9)
  shikimate + NADP(+) = 3-dehydroshikimate + NADPH + H(+) [RHEA:17737]
Step 5 of 7: shikimate kinase (EC 2.7.1.71). Genes: aroK (EOW65_01705, A0A443LTP4)
  shikimate + ATP = 3-phosphoshikimate + ADP + H(+) [RHEA:13121]
Step 6 of 7: 3-phosphoshikimate 1-carboxyvinyltransferase (EC 2.5.1.19). Genes: aroA (EOW65_13810, A0A443LBE2)
  3-phosphoshikimate + phosphoenolpyruvate = 5-O-(1-carboxyvinyl)-3-phosphoshikimate + phosphate [RHEA:21256]
Step 7 of 7: chorismate synthase (EC 4.2.3.5). Genes: aroC (EOW65_14080, A0A443LAQ8)
  5-O-(1-carboxyvinyl)-3-phosphoshikimate = chorismate + phosphate [RHEA:21020]

Pathway: chorismate biosynthesis (metabolic intermediate biosynthesis) in Paenirhodobacter ferrireducens.
